Organism: Eragrostis curvula
Source: MapMan bin assignment (PLAZA 5.0)

Genes assigned to this bin (1):
- EJB05_43241

MapMan bin: Coenzyme metabolism > tetrahydrofolate metabolism > tetrahydrofolate (THF) interconversions > 10-formyl-THF synthetase
Identifier: 7.5.7.1
Parent bin: Coenzyme metabolism > tetrahydrofolate metabolism > tetrahydrofolate (THF) interconversions
